A KEGG organism pathway
Organism: Mycolicibacterium gilvum PYR-GCK (Prokaryotes > Bacteria > Actinomycetota > Mycolicibacterium)
Genes are placed on KEGG's reference pathway by orthology. The organism may not use every step.

Reactions:
  Homogentisate => 4-Maleylacetoacetate. Homogentisate + Oxygen <=> 4-Maleylacetoacetate (R02519, EC 1.13.11.5). Catalysed by homogentisate 1,2-dioxygenase: Mflv_4463.
  Acrylonitrile => Acrylamide. Acrylamide <=> Acrylonitrile + H2O (R05379, EC 4.2.1.84). Catalysed by nitrile hydratase subunit alpha: Mflv_1011; nitrile hydratase subunit beta: Mflv_1010.
  Acrylamide => Acrylic acid. Acrylic acid + Ammonia <=> Acrylamide + H2O (R05551, EC 3.5.1.4). Catalysed by amidase: Mflv_1016, Mflv_2712, Mflv_4130.
  Phenylacetonitrile => 2-Phenylacetamide. Phenylacetonitrile + H2O <=> 2-Phenylacetamide (R07854, EC 4.2.1.84). Catalysed by nitrile hydratase subunit alpha: Mflv_1011; nitrile hydratase subunit beta: Mflv_1010.
  2-Phenylacetamide => Phenylacetic acid. 2-Phenylacetamide + H2O <=> Phenylacetic acid + Ammonia (R02540, EC 3.5.1.4). Catalysed by amidase: Mflv_1016, Mflv_2712, Mflv_4130.

This pathway is Styrene degradation - Mycolicibacterium gilvum PYR-GCK.
KEGG pathway mgi00643
Class: Metabolism > Xenobiotics biodegradation and metabolism
